Hydrogen sulfide biosynthesis in Syncephalastrum racemosum

Class: Sulfur metabolism. Proteins placed by automatic annotation (unreviewed entries).

Sub-pathway: sulfite from sulfate
Step 1 of 3: sulfate adenylyltransferase (EC 2.7.7.4); adenylyl-sulfate kinase (EC 2.7.1.25). Genes: MET3 (BCR43DRAFT_302542, A0A1X2H9Z2)
  sulfate + ATP + H(+) = adenosine 5'-phosphosulfate + diphosphate [RHEA:18133]
  adenosine 5'-phosphosulfate + ATP = 3'-phosphoadenylyl sulfate + ADP + H(+) [RHEA:24152]
Step 2 of 3: adenylyl-sulfate kinase (EC 2.7.1.25). Genes: BCR43DRAFT_482822 (A0A1X2HUH4)
  adenosine 5'-phosphosulfate + ATP = 3'-phosphoadenylyl sulfate + ADP + H(+) [RHEA:24152]
